# Pyruvate metabolism - Xanthomonas cannabis DAR41331
KEGG pathway xcd00620
Organism: Xanthomonas cannabis DAR41331
The steps and any description are KEGG's general ones. This genome's genes are matched to them by orthology.
Only part of this genome's gene assignments is listed here.
Class: Metabolism > Carbohydrate metabolism

[Reactions]
Pyruvate + Thiamin diphosphate => 2-(alpha-Hydroxyethyl)thiamine diphosphate. Pyruvate + Thiamin diphosphate <=> 2-(alpha-Hydroxyethyl)thiamine diphosphate + CO2 (R00014, EC 1.2.4.1). Catalysed by pyruvate dehydrogenase E1 component: aceE (RZV17_02905).
2-(alpha-Hydroxyethyl)thiamine diphosphate + Enzyme N6-(lipoyl)lysine <=> [Dihydrolipoyllysine-residue acetyltransferase] S-acetyldihydrolipoyllysine + Thiamin diphosphate (R03270, EC 1.2.4.1). Catalysed by pyruvate dehydrogenase E1 component: aceE.
Enzyme N6-(dihydrolipoyl)lysine <=> Enzyme N6-(lipoyl)lysine. Enzyme N6-(dihydrolipoyl)lysine + NAD+ <=> Enzyme N6-(lipoyl)lysine + NADH + H+ (R07618, EC 1.8.1.4). Catalysed by dihydrolipoyl dehydrogenase: lpdA (RZV17_07725), lpdA (RZV17_17035).
Phosphoenolpyruvate => Oxaloacetate. Orthophosphate + Oxaloacetate <=> H2O + Phosphoenolpyruvate + CO2 (R00345, EC 4.1.1.31). Catalysed by phosphoenolpyruvate carboxylase: ppc (RZV17_04240).
Phosphoenolpyruvate => Pyruvate. ATP + Pyruvate <=> ADP + Phosphoenolpyruvate (R00200, EC 2.7.1.40). Catalysed by pyruvate kinase: pyk (RZV17_15630).
Acetate <=> Acetyl adenylate. ATP + Acetate <=> Diphosphate + Acetyl adenylate (R00316, EC 6.2.1.1). Catalysed by acetyl-CoA synthetase: acs (RZV17_19280).
Acetyl adenylate <=> Acetyl-CoA. Acetyl adenylate + CoA <=> AMP + Acetyl-CoA (R00236, EC 6.2.1.1). Catalysed by acetyl-CoA synthetase: acs.
Acetyl-CoA => Malonyl-CoA. ATP + Acetyl-CoA + HCO3- <=> ADP + Orthophosphate + Malonyl-CoA (R00742, EC 6.4.1.2). Catalysed by acetyl-CoA carboxylase, biotin carboxylase subunit: accC (RZV17_02660); acetyl-CoA carboxylase carboxyl transferase subunit beta: accD (RZV17_13025).
Acetyl-CoA => alpha-Isopropylmalate. alpha-Isopropylmalate + CoA <=> Acetyl-CoA + 3-Methyl-2-oxobutanoic acid + H2O (R01213, EC 2.3.3.13). Catalysed by 2-isopropylmalate synthase: RZV17_16210.
Phosphoenolpyruvate => Pyruvate. Nucleoside triphosphate + Pyruvate <=> NDP + Phosphoenolpyruvate (R02320, EC 2.7.1.40). Catalysed by pyruvate kinase: pyk.
Acetaldehyde <=> Acetate. Acetaldehyde + NADP+ + H2O <=> Acetate + NADPH + H+ (R00711, EC 1.2.1.-). Catalysed by aldehyde dehydrogenase: adh (RZV17_00575).
Ethanol <=> Acetaldehyde. Ethanol + NAD+ <=> Acetaldehyde + NADH + H+ (R00754, EC 1.1.1.1). Catalysed by S-(hydroxymethyl)glutathione dehydrogenase / alcohol dehydrogenase: RZV17_03375.
(R)-S-Lactoylglutathione => (R)-Lactate. (R)-S-Lactoylglutathione + H2O <=> Glutathione + (R)-Lactate (R01736, EC 3.1.2.6). Catalysed by hydroxyacylglutathione hydrolase: gloB (RZV17_05450).
(R)-S-Lactoylglutathione <=> Methylglyoxal. (R)-S-Lactoylglutathione <=> Glutathione + Methylglyoxal (R02530, EC 4.4.1.5). Catalysed by lactoylglutathione lyase: gloA (RZV17_16900).

[Other genes on the map]
RZV17_13080: D-glycerate dehydrogenase [K00090; EC 1.1.1.79, 1.1.1.81, 1.1.1.215]
